A KEGG organism pathway
Organism: Urbifossiella limnaea (Prokaryotes > Bacteria > Planctomycetota > Urbifossiella)
Derived from the reference map by orthology, which does not show that the pathway is active here.

## Reaction sequence 1 (genes listed for only part of it)
1) L-Glutamate => 4-Aminobutanoate. Reaction R00261. No gene is listed for this step.
2) 4-Aminobutanoate <=> Succinate semialdehyde. 4-Aminobutanoate + 2-Oxoglutarate <=> Succinate semialdehyde + L-Glutamate (R01648, EC 2.6.1.19). Catalysed by 4-aminobutyrate aminotransferase: davT_1 (ETAA1_24940); 4-aminobutyrate aminotransferase / (S)-3-amino-2-methylpropionate transaminase / 5-aminovalerate transaminase: davT_2 (ETAA1_30920).
3) Succinate semialdehyde => Succinate. Succinate semialdehyde + NAD+ + H2O <=> Succinate + NADH + H+ (R00713, EC 1.2.1.16). Catalysed by succinate-semialdehyde dehydrogenase / glutarate-semialdehyde dehydrogenase: gabD (ETAA1_22780). Alternatively: Succinate semialdehyde + NADP+ + H2O <=> Succinate + NADPH + H+ (R00714, EC 1.2.1.16, 1.2.1.79). Catalysed by succinate-semialdehyde dehydrogenase / glutarate-semialdehyde dehydrogenase: gabD.

## Further reactions
* L-Glutamate <=> Ammonia + 2-Oxoglutarate. L-Glutamate + NAD+ + H2O <=> 2-Oxoglutarate + Ammonia + NADH + H+ (R00243, EC 1.4.1.3). Catalysed by glutamate dehydrogenase (NAD(P)+): gdhA (ETAA1_33850).
* L-Glutamate <=> Ammonia + 2-Oxoglutarate. L-Glutamate + NADP+ + H2O <=> 2-Oxoglutarate + Ammonia + NADPH + H+ (R00248, EC 1.4.1.3). Catalysed by glutamate dehydrogenase (NAD(P)+): gdhA.
* L-Glutamate => L-Glutamine. ATP + L-Glutamate + Ammonia <=> ADP + Orthophosphate + L-Glutamine (R00253, EC 6.3.1.2). Catalysed by glutamine synthetase: glnA (ETAA1_23830), ETAA1_59790.
* L-Glutamine => Ammonia + L-Glutamate. L-Glutamine + H2O <=> L-Glutamate + Ammonia (R00256, EC 3.5.1.2, 6.3.5.5). Catalysed by carbamoyl-phosphate synthase large subunit: carB (ETAA1_28330); carbamoyl-phosphate synthase small subunit: carA (ETAA1_36560); phosphoribosylformylglycinamidine synthase subunit PurQ / glutaminase: purQ (ETAA1_24850).
* L-Glutamine => Carbamoyl phosphate. 2 ATP + L-Glutamine + HCO3- + H2O <=> 2 ADP + Orthophosphate + L-Glutamate + Carbamoyl phosphate (R00575, EC 6.3.5.5). Catalysed by carbamoyl-phosphate synthase large subunit: carB; carbamoyl-phosphate synthase small subunit: carA.
* L-Glutamine => D-Glucosamine 6-phosphate. L-Glutamine + D-Fructose 6-phosphate <=> L-Glutamate + D-Glucosamine 6-phosphate (R00768, EC 2.6.1.16). Catalysed by glutamine---fructose-6-phosphate transaminase (isomerizing): glmS_1 (ETAA1_12130), glmS_2 (ETAA1_61920).
* L-Glutamine => 5-Phosphoribosylamine. 5-Phosphoribosylamine + Diphosphate + L-Glutamate <=> L-Glutamine + 5-Phospho-alpha-D-ribose 1-diphosphate + H2O (R01072, EC 2.4.2.14). Catalysed by amidophosphoribosyltransferase: purF (ETAA1_39830).
* (S)-1-Pyrroline-5-carboxylate <=> L-Glutamate. (S)-1-Pyrroline-5-carboxylate + NAD+ + 2 H2O <=> L-Glutamate + NADH + H+ (R00707, EC 1.2.1.88). Catalysed by RHH-type transcriptional regulator, proline utilization regulon repressor / proline dehydrogenase / delta 1-pyrroline-5-carboxylate dehydrogenase: rocA1 (ETAA1_19560).
* (S)-1-Pyrroline-5-carboxylate <=> L-Glutamate. (S)-1-Pyrroline-5-carboxylate + NADP+ + 2 H2O <=> L-Glutamate + NADPH + H+ (R00708, EC 1.2.1.88). Catalysed by RHH-type transcriptional regulator, proline utilization regulon repressor / proline dehydrogenase / delta 1-pyrroline-5-carboxylate dehydrogenase: rocA1.
* Pyruvate => L-Alanine. L-Alanine + NAD+ + H2O <=> Pyruvate + Ammonia + NADH + H+ (R00396, EC 1.4.1.1). Catalysed by alanine dehydrogenase: ald (ETAA1_42360).
* L-Alanine => Pyruvate. L-Alanine + Glyoxylate <=> Pyruvate + Glycine (R00369, EC 2.6.1.44). Catalysed by alanine-glyoxylate transaminase / serine-glyoxylate transaminase / serine-pyruvate transaminase: pucG (ETAA1_35480).
* L-Aspartate <=> Oxaloacetate. L-Aspartate + 2-Oxoglutarate <=> Oxaloacetate + L-Glutamate (R00355, EC 2.6.1.1). Catalysed by aspartate aminotransferase: ETAA1_23950, ETAA1_41030.
* L-Aspartate => Oxaloacetate. L-Aspartate + H2O + Oxygen <=> Oxaloacetate + Ammonia + Hydrogen peroxide (R00357, EC 1.4.3.16). Catalysed by L-aspartate oxidase: nadB (ETAA1_35580).
* L-Aspartate <=> L-Asparagine. ATP + L-Aspartate + L-Glutamine + H2O <=> AMP + Diphosphate + L-Asparagine + L-Glutamate (R00578, EC 6.3.5.4). Catalysed by asparagine synthase (glutamine-hydrolysing): ETAA1_02940, asnB_1 (ETAA1_58340), asnB_2 (ETAA1_62020).
* L-Aspartate => N6-(1,2-Dicarboxyethyl)-AMP. GTP + IMP + L-Aspartate <=> GDP + Orthophosphate + N6-(1,2-Dicarboxyethyl)-AMP (R01135, EC 6.3.4.4). Catalysed by adenylosuccinate synthase: purA (ETAA1_28790).
* N6-(1,2-Dicarboxyethyl)-AMP => Fumarate. N6-(1,2-Dicarboxyethyl)-AMP <=> Fumarate + AMP (R01083, EC 4.3.2.2). Catalysed by adenylosuccinate lyase: purB (ETAA1_18720).
* L-Aspartate => N-Carbamoyl-L-aspartate. Carbamoyl phosphate + L-Aspartate <=> Orthophosphate + N-Carbamoyl-L-aspartate (R01397, EC 2.1.3.2). Catalysed by aspartate carbamoyltransferase catalytic subunit: pyrB (ETAA1_42810).
* L-Aspartate => N-(L-Arginino)succinate. ATP + L-Citrulline + L-Aspartate <=> AMP + Diphosphate + N-(L-Arginino)succinate (R01954, EC 6.3.4.5). Catalysed by argininosuccinate synthase: argG (ETAA1_20220).
* N-(L-Arginino)succinate => Fumarate. N-(L-Arginino)succinate <=> Fumarate + L-Arginine (R01086, EC 4.3.2.1). Catalysed by argininosuccinate lyase: ETAA1_42640.

## Compounds on the reference map, across all species
Ammonia; Pyruvate; L-Glutamate; 2-Oxoglutarate; Oxaloacetate; L-Alanine; Succinate; L-Aspartate; L-Glutamine; Fumarate; L-Asparagine; Citrate; Carbamoyl phosphate; Succinate semialdehyde; 4-Aminobutanoate; D-Glucosamine 6-phosphate; D-Aspartate; N-Carbamoyl-L-aspartate; 2-Oxoglutaramate; N-Acetyl-L-aspartate; 2-Oxosuccinamate; 5-Phosphoribosylamine; N-(L-Arginino)succinate; N6-(1,2-Dicarboxyethyl)-AMP; (S)-1-Pyrroline-5-carboxylate; N-Acetylaspartylglutamate; beta-Citryl-L-glutamate; N-Acetylaspartylglutamylglutamate

Name of this pathway: Alanine, aspartate and glutamate metabolism - Urbifossiella limnaea
KEGG pathway uli00250
Class: Metabolism > Amino acid metabolism

## Related pathways
* Glycolysis / Gluconeogenesis; Citrate cycle (TCA cycle); Arginine biosynthesis; Purine metabolism; Pyrimidine metabolism; Glycine, serine and threonine metabolism; Monobactam biosynthesis; Lysine biosynthesis; Arginine and proline metabolism; Histidine metabolism; beta-Alanine metabolism; Cyanoamino acid metabolism; D-Amino acid metabolism; Glutathione metabolism; Amino sugar and nucleotide sugar metabolism; Pyruvate metabolism; Glyoxylate and dicarboxylate metabolism; Butanoate metabolism; C5-Branched dibasic acid metabolism; Nicotinate and nicotinamide metabolism; Pantothenate and CoA biosynthesis; Porphyrin metabolism; Nitrogen metabolism
